Glutathione metabolism in Citrobacter werkmanii
Subsystem of 67827.25 (emmamglass/ProbioticsAndWomensHealth), a genome-scale metabolic model of Citrobacter werkmanii. It holds 12 reactions and 16 genes.
The model file names no subsystems; reactions are grouped by the subsystem or pathway that their identifiers have in BiGG, VMH, KEGG or MetaCyc, so a group may be only a fragment of its pathway.
The model names genes by KEGG entries, such as cfd:CFNIH1_15815. These are probably homologs, not this organism's own genes.

1. Isocitrate Dehydrogenase (Nadp+) (rxn33806_c), EC 1.1.1.42
   NADP + Isocitrate → NADPH + CO2 + 2-Oxoglutarate  (cytosol)
   Genes: cfd:CFNIH1_15815

2. (5-Glutamyl)-peptide:amino-acid 5-glutamyltransferase (rxn11997_c), EC 2.3.2.2
   R-S-Glutathione + H2O ⇌ R-S-Cysteinylglycine + L-Glutamate  (cytosol)
   Genes: cie:AN232_05990

3. Gamma-Glutamylcysteine Synthetase (rxn27893_c), EC 6.3.2.2
   ATP + L-Glutamate + L-Cysteine → gamma-Glutamylcysteine + ADP + Phosphate + H+  (cytosol)
   Genes: cie:AN232_23425 or cfd:CFNIH1_00445

4. Glutathione Synthase (rxn27892_c), EC 6.3.2.3
   ATP + Glycine + gamma-Glutamylcysteine → ADP + Phosphate + GSH + H+  (cytosol)
   Genes: cfd:CFNIH1_01710

5. GLUTATHIONE PEROXIDASE 6 (rxn33349_c), EC 1.11.1.9
   H2O2 + 2 GSH → 2 H2O + Oxidized glutathione  (cytosol)
   Genes: cfd:CFNIH1_16655

6. Glutathione Reductase (Nadph) (rxn32133_c), EC 1.6.4.2, 1.8.1.7
   NADPH + H+ + Oxidized glutathione ⇌ NADP + 2 GSH  (cytosol)
   Genes: llm:llmg_2331 or cfd:CFNIH1_05140

7. gamma-L-Glutamyl-L-cysteinyl-glycine:spermidine ligase (ADP-forming) (rxn01403_c), EC 6.3.1.8, 6.3.1.9
   Spermidine + ATP + GSH → Glutathionylspermidine + ADP + Phosphate + H+  (cytosol)
   Genes: cfd:CFNIH1_02205 or orb:IPMB12_02005

8. gamma-L-Glutamyl-L-cysteinyl-glycine:spermidine amidase (rxn01404_c), EC 3.5.1.-, 3.5.1.78
   H2O + Glutathionylspermidine ⇌ GSH + Spermidine  (cytosol)
   Genes: cfd:CFNIH1_02205 or orb:IPMB12_02005

9. Glutathione:L-Amino-Acid 5-Glutamyltransferase (rxn05952_c), EC 2.3.2.2
   GSH + L-Amino acid ⇌ (5-L-Glutamyl)-L-amino acid + Cys-Gly  (cytosol)
   Genes: cie:AN232_05990

10. L-cysteinylglycine dipeptidase (rxn32991_c), EC 3.4.11.1, 3.4.11.2, 3.4.11.23
   Cys-Gly + H2O ⇌ L-Cysteine + Glycine  (cytosol)
   Genes: meg:DKB62_06195 or cfd:CFNIH1_23995 or nco:AAW31_09975 or cfd:CFNIH1_09075 or cfd:CFNIH1_11100 or cfd:CFNIH1_14730

11. Cytosol Aminopeptidase (rxn31689_c), EC 3.4.11.1, 3.4.11.2, 3.4.11.23
   R-S-Cysteinylglycine + H2O ⇌ Glycine + R-S-Alanine  (cytosol)
   Genes: meg:DKB62_06195 or cfd:CFNIH1_23995 or nco:AAW31_09975 or cfd:CFNIH1_09075 or cfd:CFNIH1_11100 or cfd:CFNIH1_14730

12. Glutathione Gamma-Glutamylaminopeptidase (rxn33431_c), EC 2.3.2.2, 3.4.19.13
   H2O + GSH ⇌ L-Glutamate + Cys-Gly  (cytosol)
   Genes: cie:AN232_05990

Genes: meg:DKB62_06195, cfd:CFNIH1_23995, nco:AAW31_09975, cfd:CFNIH1_09075, cfd:CFNIH1_11100, cfd:CFNIH1_14730, cfd:CFNIH1_16655, cie:AN232_23425, cfd:CFNIH1_00445, cfd:CFNIH1_02205, orb:IPMB12_02005, llm:llmg_2331, cfd:CFNIH1_05140, cfd:CFNIH1_15815, cie:AN232_05990, cfd:CFNIH1_01710